# Valine, leucine and isoleucine degradation - Poseidonibacter lekithochrous
KEGG pathway alk00280
Organism: Poseidonibacter lekithochrous (Prokaryotes > Bacteria > Campylobacterota > Poseidonibacter)
Genes are placed on KEGG's reference pathway by orthology. The organism may not use every step.
Class: Metabolism > Amino acid metabolism

Reactions:
L-Leucine <=> 4-Methyl-2-oxopentanoate. L-Leucine + 2-Oxoglutarate <=> 4-Methyl-2-oxopentanoate + L-Glutamate (R01090, EC 2.6.1.42). Catalysed by branched-chain amino acid aminotransferase: ilvE (ALEK_0171).
(S)-2-Methylbutanoyl-CoA => 2-Methylbut-2-enoyl-CoA. (S)-2-Methylbutanoyl-CoA + Acceptor <=> 2-Methylbut-2-enoyl-CoA + Reduced acceptor (R03172, EC 1.3.8.1). Catalysed by butyryl-CoA dehydrogenase: ALEK_0063.
2-Methylbut-2-enoyl-CoA => (2S,3S)-3-Hydroxy-2-methylbutanoyl-CoA. (2S,3S)-3-Hydroxy-2-methylbutanoyl-CoA <=> 2-Methylbut-2-enoyl-CoA + H2O (R04204, EC 4.2.1.17). Catalysed by 3-hydroxyacyl-CoA dehydrogenase / enoyl-CoA hydratase / 3-hydroxybutyryl-CoA epimerase: fadJ (ALEK_1463).
(2S,3S)-3-Hydroxy-2-methylbutanoyl-CoA <=> 2-Methylacetoacetyl-CoA. (2S,3S)-3-Hydroxy-2-methylbutanoyl-CoA + NAD+ <=> 2-Methylacetoacetyl-CoA + NADH + H+ (R04203, EC 1.1.1.35). Catalysed by 3-hydroxyacyl-CoA dehydrogenase / enoyl-CoA hydratase / 3-hydroxybutyryl-CoA epimerase: fadJ.
2-Methylacetoacetyl-CoA => Propanoyl-CoA + Acetyl-CoA. Propanoyl-CoA + Acetyl-CoA <=> CoA + 2-Methylacetoacetyl-CoA (R00927, EC 2.3.1.16). Catalysed by acetyl-CoA acyltransferase: fadI (ALEK_1464).
Acetyl-CoA <=> Acetoacetyl-CoA. 2 Acetyl-CoA <=> CoA + Acetoacetyl-CoA (R00238, EC 2.3.1.16, 2.3.1.9). Catalysed by acetyl-CoA C-acetyltransferase: ALEK_0073, fadI.
2-Methylpropanoyl-CoA => 2-Methylprop-2-enoyl-CoA. 2-Methylpropanoyl-CoA + Acceptor <=> 2-Methylprop-2-enoyl-CoA + Reduced acceptor (R02661, EC 1.3.8.1). Catalysed by butyryl-CoA dehydrogenase: ALEK_0063.
2-Methylprop-2-enoyl-CoA => (S)-3-Hydroxyisobutyryl-CoA. 2-Methylprop-2-enoyl-CoA + H2O <=> (S)-3-Hydroxyisobutyryl-CoA (R04224, EC 4.2.1.17). Catalysed by 3-hydroxyacyl-CoA dehydrogenase / enoyl-CoA hydratase / 3-hydroxybutyryl-CoA epimerase: fadJ.
(S)-3-Hydroxyisobutyrate <=> (S)-Methylmalonate semialdehyde. (S)-3-Hydroxyisobutyrate + NAD+ <=> (S)-Methylmalonate semialdehyde + NADH + H+ (R05066, EC 1.1.1.31). Catalysed by 3-hydroxyisobutyrate dehydrogenase: ALEK_3198.
3-Methylcrotonyl-CoA <=> 3-Hydroxyisovaleryl-CoA. 3-Hydroxyisovaleryl-CoA <=> 3-Methylcrotonyl-CoA + H2O (R04137, EC 4.2.1.17). Catalysed by 3-hydroxyacyl-CoA dehydrogenase / enoyl-CoA hydratase / 3-hydroxybutyryl-CoA epimerase: fadJ.
L-Valine <=> 3-Methyl-2-oxobutanoic acid. L-Valine + 2-Oxoglutarate <=> 3-Methyl-2-oxobutanoic acid + L-Glutamate (R01214, EC 2.6.1.42). Catalysed by branched-chain amino acid aminotransferase: ilvE.
L-Isoleucine <=> (S)-3-Methyl-2-oxopentanoic acid. L-Isoleucine + 2-Oxoglutarate <=> (S)-3-Methyl-2-oxopentanoic acid + L-Glutamate (R02199, EC 2.6.1.42). Catalysed by branched-chain amino acid aminotransferase: ilvE.
